RNA processing > pre-mRNA splicing > U1/U2/U4/U5-associated Sm accessory ribonucleoprotein complex > component Sm-D2
Carpinus fangiana, MapMan bin assignment (PLAZA 5.0)

Identifier: 16.2.2.3
Parent bin: RNA processing > pre-mRNA splicing > U1/U2/U4/U5-associated Sm accessory ribonucleoprotein complex

Genes assigned to this bin (1):
- Cfa025938
